EMBL GEMs Thermophagus xiamenensis HS1: Xylan Metabolism
Organism: Thermophagus xiamenensis HS1
6 reactions and 4 genes.
The model file names no subsystems; reactions are grouped by the subsystem or pathway that their identifiers have in BiGG, VMH, KEGG or MetaCyc, so a group may be only a fragment of its pathway.

1. Alpha-glucuronidase, de-branching xylan (GLCURS1)
   H2O + Xylan (4 backbone units, 1 glcur side chain) <=> D-Glucuronate + Xylotetraose  (cytosol)
   Genes: WP_010527302.1

2. Exo-xylosidase (XYLOS1)
   3 H2O + Xylotetraose <=> 4 D-Xylose  (cytosol)
   Genes: WP_010527720.1

3. Exo-xylosidase (XYLOS2)
   2 H2O + Xylotriose <=> 3 D-Xylose  (cytosol)
   Genes: WP_010527720.1

4. Exo-xylosidase (XYLOS3)
   H2O + Xylobiose <=> 2 D-Xylose  (cytosol)
   Genes: WP_010527720.1

5. Xylanase (endo-acting) (extracellular) (XYL2e)
   H2O + Xylan (12 backbone units, 3 glcur side chain) => Xylan (4 backbone units, 1 glcur side chain) + Xylan (8 backbone units, 2 glcur side chain)  (extracellular space)
   Genes: WP_010527300.1 or WP_081474953.1

6. Xylanase (endo-acting) (extracellular) (XYLe)
   H2O + Xylan (8 backbone units, 2 glcur side chain) => 2 Xylan (4 backbone units, 1 glcur side chain)  (extracellular space)
   Genes: WP_010527300.1 or WP_081474953.1